Organism: Atopomonas hussainii. Proteins placed by automatic annotation (unreviewed entries).

Sub-pathway: KDO(2)-lipid A from CMP-3-deoxy-D-manno-octulosonate and lipid IV(A)
Step 3 of 4: Kdo2-lipid IVA acyltransferase (EC 2.3.1.241). Genes: lpxL (SAMN05216214_12110, A0A1H7SXX3)
  an alpha-Kdo-(2->4)-alpha-Kdo-(2->6)-lipid IVA + a fatty acyl-[ACP] = an alpha-Kdo-(2->4)-alpha-Kdo-(2->6)-(acyl)-lipid IVA + holo-[ACP] [RHEA:69396]

Not placed at a step:
Other members. Genes: acpP (SAMN05216214_11948, A0A1H7SND5)

Pathway: KDO(2)-lipid A biosynthesis (glycolipid biosynthesis) in Atopomonas hussainii.
